# Bacterial chemotaxis - Halapricum desulfuricans
KEGG pathway hds02030
Organism: Halapricum desulfuricans (Prokaryotes > Archaea > Methanobacteriota > Halapricum)
Genes are placed on KEGG's reference pathway by orthology. The organism may not use every step.
Class: Cellular Processes > Cell motility

Chemotaxis is the process by which cells sense chemical gradients in their environment and then move towards more favorable conditions. In chemotaxis, events at the receptors control autophosphorylation of the CheA histidine kinase, and the phosphohistidine is the substrate for the response regulator CheY, which catalyzes the transfer of the phosphoryl group to a conserved aspartate. The resulting CheY-P can interact with the switch mechanism in the motor. This interaction causes a change in behavior, such as in direction or speed of rotation of flagella.

Interactions and regulation (reference wiring, genes placed by orthology)
- cheA activates cheY8 and cheB by phosphorylation.
- cheB activates and inhibits tar group (tar, tar2, tar4, tar5, tar6, tar7, tar8, tar9) by demethylation.
- tar group activates the complex of cheW group (cheW, natB3, cheW2, cheW3, cheW4) + cheA.
- cheY8 dissociates from cheC group (cheC, cheC2, cheC3, cheC4, cheC5).
- cheC group binds cheD.
- cheD activates tar group.
- cheR activates and inhibits tar group by methylation.

Genes
- tar (HSR122_0610): Methyl-accepting chemotaxis protein [K03406]
- tar2 (HSR122_0893): Methyl-accepting chemotaxis protein [K03406]
- tar4 (HSR122_1203): Sensory protein [K03406]
- tar5 (HSR122_1592): Methyl-accepting chemotaxis protein [K03406]
- tar6 (HSR122_1946): Methyl-accepting chemotaxis protein [K03406]
- tar7 (HSR122_2039): Sensory protein [K03406]
- tar8 (HSR122_2190): Sensory protein [K03406]
- tar9 (HSR122_2265): Methyl-accepting chemotaxis protein [K03406]
- cheA (HSR122_2689): Chemotaxis protein histidine kinase or related kinase [K03407; EC 2.7.13.3]
- cheW (HSR122_1202): Chemotaxis signal transduction protein [K03408]
- natB3 (HSR122_1906): ABC-type Na+ efflux pump, permease component [K03408]
- cheW2 (HSR122_2191): Chemotaxis signal transduction protein [K03408]
- cheW3 (HSR122_2687): Chemotaxis signal transduction protein [K03408]
- cheW4 (HSR122_3025): Chemotaxis signal transduction protein [K03408]
- cheY8 (HSR122_2681): Rec domain [K03413]
- cheC (HSR122_0816): Chemotaxis protein CheC, inhibitor of MCP methylation [K03410]
- cheC2 (HSR122_1366): Chemotaxis protein CheC, inhibitor of MCP methylation [K03410]
- cheC3 (HSR122_1611): Chemotaxis protein CheC, inhibitor of MCP methylation [K03410]
- cheC4 (HSR122_2126): Chemotaxis protein CheC, inhibitor of MCP methylation [K03410]
- cheC5 (HSR122_2680): Chemotaxis protein CheC, inhibitor of MCP methylation [K03410]
- cheB (HSR122_2688): Chemotaxis response regulator containing a CheY-like receiver domain and a methylesterase domain [K03412; EC 3.1.1.61, 3.5.1.44]
- cheD (HSR122_2679): Chemotaxis protein [K03411; EC 3.5.1.44]
- cheR (HSR122_2690): Methylase of chemotaxis methyl-accepting protein [K00575; EC 2.1.1.80]
